L-phenylalanine biosynthesis in Naumovozyma castellii

Class: Amino-acid biosynthesis. Proteins placed by automatic annotation (unreviewed entries).

Other members. Genes: NCAS0E01360 (NCAS_0E01360, G0VFE0)
